Cellular respiration > tricarboxylic acid cycle > succinate dehydrogenase complex > components > membrane-anchor component SDH4
Fragaria vesca, MapMan bin assignment (PLAZA 5.0)

Identifier: 2.3.6.1.4
Parent bin: Cellular respiration > tricarboxylic acid cycle > succinate dehydrogenase complex > components

Genes assigned to this bin (1):
- FvH4_2g07040
